Organism: Solanum tuberosum
Source: MapMan bin assignment (Mercator4 v7, UniTato)

TRAPP-I complex (8):
Soltu.DM.01G035710 Soltu.DM.01G040580 Soltu.DM.03G023290 Soltu.DM.04G010010 Soltu.DM.04G028510 Soltu.DM.06G023740 Soltu.DM.08G009580 Soltu.DM.10G001680

MapMan bin: Vesicle trafficking > anterograde trafficking > vesicle tethering
Identifier: 22.1.3
Parent bin: Vesicle trafficking > anterograde trafficking
Child terms with annotated genes: Vesicle trafficking > anterograde trafficking > vesicle tethering > TRAPP-I tethering complex (8)
